Organism: Rhodocyclaceae bacterium Thauera-like, genome GCA_002863805.1 (Betaproteobacteria); 10 of 10 orthologous groups of one pathway present.

- PyrB, Asparta (COG0540; Hte carbamoyltransferase, catalytic subunit): B4966_02570 (AUL99186.1, 319 aa)
- PyrC, Dihydroorotase (COG0418; EC 3.5.2.3): B4966_12675 (AUM00917.1, 344 aa)
- AllB, Dihydroorotase (COG0044; EC 3.5.2.3): B4966_02565 (AUL99185.1, 425 aa)
- PyrD, Dihydroorotate dehydrogenase (COG0167; EC 1.3.5.2): B4966_08860 (AUM00264.1, 345 aa)
- PyrE, Orotate phosphoribosyltransferase (COG0461; EC 2.4.2.10): B4966_14595 (AUM01248.1, 215 aa)
- PyrF, Orotidine-5'-phosphate decarboxylase (COG0284; EC 4.1.1.23): B4966_00690 (AUL98848.1, 270 aa)
- Adk, Adenylate kinase (COG0563; EC 2.7.4.3): B4966_07635 (AUM00045.1, 217 aa)
- PyrH, Uridylate kinase (COG0528; EC 2.7.4.22): B4966_07785 (AUM00071.1, 238 aa)
- Ndk, Nucleoside diphosphate kinase (COG0105; EC 2.7.4.6): B4966_03010 (AUL99264.1, 142 aa)
- PyrG, CTP synthase (UTP-ammonia lyase) (COG0504; EC 6.3.4.2): B4966_07925 (AUM00097.1, 543 aa)

Pathway or system: Pyrimidine biosynthesis.
